Acetoin degradation in Scopulibacillus darangshiensis

Class: Ketone degradation. Proteins placed by automatic annotation (unreviewed entries).

Other members. Genes: EV207_10114 (A0A4R2PAN3)
